CTP biosynthesis via de novo pathway in Erpetoichthys calabaricus

Class: Pyrimidine metabolism. Proteins placed by automatic annotation (unreviewed entries).

Sub-pathway: CTP from UDP
Step 2 of 2: CTP synthase (glutamine hydrolyzing) (EC 6.3.4.2). Genes: CTPS1 (A0A8C4SHH2)
  UTP + L-glutamine + ATP + H2O = CTP + L-glutamate + ADP + phosphate + 2 H(+) [RHEA:26426]
